Organism: Mus musculus (translated from human by orthology)
Modification: phosphorylation
Evidence: text mining, prediction, high-throughput screens or automatic expansion of pathway diagrams; not curated as such by hand; the effect may be indirect

Proteins and sites reported downstream:
- [this protein]: Thr308 [REACH, RLIMS-P; PMID 18477468, 22952425]
- Akt1s1: Ser184 [Reactome]
- Ankrd2: Ser68 [REACH; PMID 21737686]
- Bad: Ser170 [NCI-PID; PMID 10082559, 10201527, 10490655, 11312610, 12832477, 18046313, 18385666, 19121340, 9346240, 9580112]
- Braf: Ser463 [KEA; PMID 17570479]
- Cav1: Tyr14 [REACH; PMID 30024792]
- Cdk13: Ser318 [KEA; PMID 17570479]; Ser438 [KEA; PMID 17570479]
- Cdk9: Ser175 [PhosphoNetworks]; Ser347 [PhosphoNetworks]
- Cgas: Ser305 [REACH, Sparser; PMID 26440888, 33105828]
- Ctnnb1: Ser675 [REACH; PMID 21402455]
- Cttn: Ser405 [RLIMS-P; PMID 25247763]
- Dnajb2: Ser15 [PhosphoNetworks]
- ENSMUSP00000101672: Ser315 [PhosphoNetworks]; Ser317 [PhosphoNetworks]
- Eef2k: Ser365 [KEA; PMID 17570479]
- Eif4ebp1: Thr69 [REACH; PMID 26608656]
- Emsy: Thr171 [REACH, Sparser; PMID 29562639]
- Fip1l1: Ser289 [PhosphoNetworks]
- Foxo6: Thr26 [Reactome]; Ser184 [Reactome]
- Gapdh: Thr235 [REACH; PMID 23332158]
- Gtf3c1: Ser1063 [KEA; PMID 17570479]
- Hand1: Ser109 [KEA; PMID 17570479]
- Hbp1: Ser380 [RLIMS-P, Sparser; PMID 29355710]
- Hirip3: Ser96 [PhosphoNetworks]; Ser205 [PhosphoNetworks]; Ser384 [PhosphoNetworks]; Ser396 [PhosphoNetworks]
- Hnrnpk: Ser302 [PhosphoNetworks]; Ser417 [PhosphoNetworks]
- Irs1: Ser265 [KEA; PMID 17570479]; Ser302 [KEA; PMID 17570479]; Ser325 [KEA; PMID 17570479]
- Irs2: Ser303 [KEA; PMID 17570479]; Ser573 [KEA; PMID 17570479]
- Itsn1: Ser315 [KEA; PMID 17570479]
- Lbr: Ser80 [KEA; PMID 17570479]
- Lmna: Ser346 [Sparser; PMID 20980393, 23090008]; Ser458 [Sparser; PMID 20980393, 23090008]
- Lmo7: Ser1516 [KEA; PMID 17570479]
- Luc7l2: Ser273 [PhosphoNetworks]; Ser281 [PhosphoNetworks]; Ser283 [PhosphoNetworks]; Ser285 [PhosphoNetworks]; Ser305 [PhosphoNetworks]; Ser307 [PhosphoNetworks]; Ser309 [PhosphoNetworks]; Ser323 [PhosphoNetworks]; Ser327 [PhosphoNetworks]; Ser353 [PhosphoNetworks]; Ser384 [PhosphoNetworks]
- Map2: Ser825 [KEA; PMID 17570479]
- Map3k3: Ser166 [KEA; PMID 17570479]; Ser337 [KEA; PMID 17570479]
- Misp: Ser364 [PhosphoNetworks]
- Ncf4: Thr154 [KEA; PMID 17570479]
- Ncl: Ser462 [PhosphoNetworks]
- Ndrg1: Thr346 [REACH; PMID 34956089]
- Nedd4l: Thr396 [KEA; PMID 17570479]
- Nos3: Ser632 [NCI-PID; PMID 10376602, 10376603, 10908731, 11978735, 12171920, 12759249, 16839566]; Ser1178 [REACH, RLIMS-P, Sparser; PMID 11988487, 22001744, 27322328]
- Nrip1: Thr207 [NCI-PID; PMID 10938135, 11467847, 16093479, 16613989, 17088940, 7791761]
- Nup133: Ser56 [PhosphoNetworks]
- Otud7b: Ser100 [PhosphoNetworks]
- Plcb3: Ser1105 [KEA; PMID 17570479]
- Pnisr: Ser211 [KEA; PMID 17570479]
- Pop7: Ser128 [PhosphoNetworks]
- Ppp1r13l: Ser102 [PhosphoNetworks]; Ser158 [PhosphoNetworks]; Ser183 [PhosphoNetworks]; Ser279 [PhosphoNetworks]; Ser526 [PhosphoNetworks]
- Ppp1r1a: Thr35 [KEA; PMID 17570479]
- Prickle3: Ser502 [KEA; PMID 17570479]
- Prkaca: Thr49 [PhosphoNetworks]; Thr198 [PhosphoNetworks]
- Prkcd: Thr43 [PhosphoNetworks]; Thr505 [PhosphoNetworks]
- Prkd1: Ser203 [KEA; PMID 17570479]
- Ptpn12: Ser39 [KEA; PMID 17570479]
- Rps6kb1: Thr412 [BEL-Large-Corpus; PMID 12183455]
- Rps6kb2: Ser15 [Reactome]; Ser356 [Reactome]
- Runx1t1: Thr565 [PhosphoNetworks]
- Ryr2: Ser2807 [KEA; PMID 17570479]; Ser2810 [KEA; PMID 17570479]
- Sap30: Ser131 [KEA; PMID 17570479]
- Skp2: Ser64 [REACH, Sparser; PMID 23807222]
- Smarcc1: Ser327 [KEA; PMID 17570479]
- Smarcc2: Ser304 [KEA; PMID 17570479]
- Snip1: Ser74 [PhosphoNetworks]; Ser91 [PhosphoNetworks]; Ser145 [PhosphoNetworks]
- Snrnp70: Ser266 [PhosphoNetworks]; Ser268 [PhosphoNetworks]; Ser369 [PhosphoNetworks]
- Sox9: Ser181 [PhosphoNetworks]
- Speg: Ser2461 [REACH; PMID 32367034]
- Src: Tyr418 [REACH; PMID 28075016]; Tyr424 [REACH; PMID 28075016]
- Srek1: Ser389 [PhosphoNetworks]; Ser393 [PhosphoNetworks]
- Srrm2: Ser250 [KEA; PMID 17570479]; Thr252 [KEA; PMID 17570479]; Ser743 [KEA; PMID 17570479]; Ser905 [KEA; PMID 17570479]; Ser928 [KEA; PMID 17570479]; Ser1068 [KEA; PMID 17570479]; Ser1378 [KEA; PMID 17570479]; Ser1421 [KEA; PMID 17570479]; Ser1455 [KEA; PMID 17570479]; Ser1457 [KEA; PMID 17570479]; Ser1475 [KEA; PMID 17570479]; Ser1500 [KEA; PMID 17570479]; Ser1501 [KEA; PMID 17570479]; Ser1521 [KEA; PMID 17570479]; Ser1535 [KEA; PMID 17570479]; Ser1537 [KEA; PMID 17570479]; Ser1556 [KEA; PMID 17570479]; Ser1601 [KEA; PMID 17570479]; Thr1740 [KEA; PMID 17570479]; Thr1800 [KEA; PMID 17570479]; Thr1836 [KEA; PMID 17570479]; Thr1846 [KEA; PMID 17570479]; Thr1880 [KEA; PMID 17570479]; Thr1914 [KEA; PMID 17570479]; Thr1962 [KEA; PMID 17570479]; Ser1998 [KEA; PMID 17570479]; Thr2044 [KEA; PMID 17570479]; Thr2362 [KEA; PMID 17570479]
- Srsf1: Ser201 [PhosphoNetworks]; Ser225 [PhosphoNetworks]; Ser227 [PhosphoNetworks]
- Srsf10: Ser133 [KEA; PMID 17570479]
- Srsf2: Ser189 [KEA; PMID 17570479]; Ser191 [KEA; PMID 17570479]
- Srsf7: Ser183 [KEA; PMID 17570479]; Ser212 [KEA; PMID 17570479]; Ser254 [KEA; PMID 17570479]
- Stat3: Ser727 [REACH; PMID 29212252]
- Stxbp4: Ser99 [REACH; PMID 17276404]
- Syn1: Ser427 [KEA; PMID 17570479]
- Tbc1d4: Thr759 [NCI-PID; PMID 11994271, 12637568, 15616009]
- Tbk1: Ser510 [REACH, Sparser]
- Tent2: Ser473 [REACH; PMID 31057087]
- Terf1: Thr330 [REACH; PMID 29097657]
- Tra2b: Ser266 [KEA; PMID 17570479]
- Traf2: Ser11 [REACH; PMID 19336568]; Ser55 [Sparser; PMID 19336568]
- Trip10: Ser296 [PhosphoNetworks]; Ser426 [PhosphoNetworks]
- Ubn1: Ser493 [KEA; PMID 17570479]
- Zhx1: Thr8 [PhosphoNetworks]; Ser45 [PhosphoNetworks]
- Zranb2: Ser245 [PhosphoNetworks]; Ser249 [PhosphoNetworks]; Ser275 [PhosphoNetworks]; Ser290 [PhosphoNetworks]; Ser294 [PhosphoNetworks]; Ser305 [PhosphoNetworks]; Ser307 [PhosphoNetworks]

Upstream protein: Akt1
Protein name: RAC-alpha serine/threonine-protein kinase